# Purine metabolism - Corynebacterium kroppenstedtii
KEGG pathway ckp00230
Organism: Corynebacterium kroppenstedtii (Prokaryotes > Bacteria > Actinomycetota > Corynebacterium)
Genes are placed on KEGG's reference pathway by orthology. The organism may not use every step.
Class: Metabolism > Nucleotide metabolism

De novo purine biosynthesis, PRPP + glutamine => IMP (module M00048, complete in this genome)
1. 5-Phospho-alpha-D-ribose 1-diphosphate + L-Glutamine => 5-Phosphoribosylamine. 5-Phosphoribosylamine + Diphosphate + L-Glutamate <=> L-Glutamine + 5-Phospho-alpha-D-ribose 1-diphosphate + H2O (R01072, EC 2.4.2.14). Catalysed by amidophosphoribosyltransferase: ckrop_0384.
2. 5-Phosphoribosylamine => 5'-Phosphoribosylglycinamide. ATP + 5-Phosphoribosylamine + Glycine <=> ADP + Orthophosphate + 5'-Phosphoribosylglycinamide (R04144, EC 6.3.4.13). Catalysed by phosphoribosylamine---glycine ligase: ckrop_0365.
3. 5'-Phosphoribosylglycinamide => 5'-Phosphoribosyl-N-formylglycinamide. 10-Formyltetrahydrofolate + 5'-Phosphoribosylglycinamide <=> Tetrahydrofolate + 5'-Phosphoribosyl-N-formylglycinamide (R04325, EC 2.1.2.2). Catalysed by phosphoribosylglycinamide formyltransferase 1: ckrop_0474. Alternatively: Formate + ATP + 5'-Phosphoribosylglycinamide <=> ADP + Orthophosphate + 5'-Phosphoribosyl-N-formylglycinamide (R06974, EC 6.3.1.21). Catalysed by phosphoribosylglycinamide formyltransferase 2: ckrop_1721.
4. 5'-Phosphoribosyl-N-formylglycinamide => 2-(Formamido)-N1-(5'-phosphoribosyl)acetamidine. ATP + 5'-Phosphoribosyl-N-formylglycinamide + L-Glutamine + H2O <=> ADP + Orthophosphate + 2-(Formamido)-N1-(5'-phosphoribosyl)acetamidine + L-Glutamate (R04463, EC 6.3.5.3). Catalysed by phosphoribosylformylglycinamidine synthase subunit PurS: purS (ckrop_0376); phosphoribosylformylglycinamidine synthase subunit PurQ / glutaminase: ckrop_0377; phosphoribosylformylglycinamidine synthase subunit PurL: ckrop_0378.
5. 2-(Formamido)-N1-(5'-phosphoribosyl)acetamidine => Aminoimidazole ribotide. ATP + 2-(Formamido)-N1-(5'-phosphoribosyl)acetamidine <=> ADP + Orthophosphate + Aminoimidazole ribotide (R04208, EC 6.3.3.1). Catalysed by phosphoribosylformylglycinamidine cyclo-ligase: ckrop_0385.
6. Aminoimidazole ribotide => 5-Carboxyamino-1-(5-phospho-D-ribosyl)imidazole. ATP + Aminoimidazole ribotide + HCO3- <=> ADP + Orthophosphate + 5-Carboxyamino-1-(5-phospho-D-ribosyl)imidazole (R07404, EC 6.3.4.18). Catalysed by 5-(carboxyamino)imidazole ribonucleotide synthase: ckrop_1526.
7. 5-Carboxyamino-1-(5-phospho-D-ribosyl)imidazole <=> 1-(5-Phospho-D-ribosyl)-5-amino-4-imidazolecarboxylate (R07405, EC 5.4.99.18). Catalysed by 5-(carboxyamino)imidazole ribonucleotide mutase: ckrop_1525.
8. 1-(5-Phospho-D-ribosyl)-5-amino-4-imidazolecarboxylate <=> 1-(5'-Phosphoribosyl)-5-amino-4-(N-succinocarboxamide)-imidazole. ATP + 1-(5-Phospho-D-ribosyl)-5-amino-4-imidazolecarboxylate + L-Aspartate <=> ADP + Orthophosphate + 1-(5'-Phosphoribosyl)-5-amino-4-(N-succinocarboxamide)-imidazole (R04591, EC 6.3.2.6). Catalysed by phosphoribosylaminoimidazole-succinocarboxamide synthase: ckrop_0369.
9. 1-(5'-Phosphoribosyl)-5-amino-4-(N-succinocarboxamide)-imidazole <=> 1-(5'-Phosphoribosyl)-5-amino-4-imidazolecarboxamide. 1-(5'-Phosphoribosyl)-5-amino-4-(N-succinocarboxamide)-imidazole <=> Fumarate + 1-(5'-Phosphoribosyl)-5-amino-4-imidazolecarboxamide (R04559, EC 4.3.2.2). Catalysed by adenylosuccinate lyase: ckrop_0367.
10. 1-(5'-Phosphoribosyl)-5-amino-4-imidazolecarboxamide => 1-(5'-Phosphoribosyl)-5-formamido-4-imidazolecarboxamide. 10-Formyltetrahydrofolate + 1-(5'-Phosphoribosyl)-5-amino-4-imidazolecarboxamide <=> Tetrahydrofolate + 1-(5'-Phosphoribosyl)-5-formamido-4-imidazolecarboxamide (R04560, EC 2.1.2.3). Catalysed by phosphoribosylaminoimidazolecarboxamide formyltransferase / IMP cyclohydrolase: ckrop_0475.
11. 1-(5'-Phosphoribosyl)-5-formamido-4-imidazolecarboxamide <=> IMP. IMP + H2O <=> 1-(5'-Phosphoribosyl)-5-formamido-4-imidazolecarboxamide (R01127, EC 3.5.4.10). Catalysed by phosphoribosylaminoimidazolecarboxamide formyltransferase / IMP cyclohydrolase: ckrop_0475.

Guanine ribonucleotide biosynthesis, IMP => GDP,GTP (module M00050, complete in this genome)
1. IMP => Xanthosine 5'-phosphate. IMP + NAD+ + H2O <=> Xanthosine 5'-phosphate + NADH + H+ (R01130, EC 1.1.1.205). Catalysed by IMP dehydrogenase: ckrop_0322, guaB2 (ckrop_0323).
2. Xanthosine 5'-phosphate => GMP. ATP + Xanthosine 5'-phosphate + Ammonia <=> AMP + Diphosphate + GMP (R01230, EC 6.3.5.2). Catalysed by GMP synthase (glutamine-hydrolysing): ckrop_0324, ckrop_0942, ckrop_1395. Alternatively: ATP + Xanthosine 5'-phosphate + L-Glutamine + H2O <=> AMP + Diphosphate + GMP + L-Glutamate (R01231, EC 6.3.5.2). Catalysed by GMP synthase (glutamine-hydrolysing): ckrop_0324, ckrop_0942, ckrop_1395.
3. GMP <=> GDP. ATP + GMP <=> ADP + GDP (R00332, EC 2.7.4.8). Catalysed by guanylate kinase: ckrop_0987.
4. GDP <=> GTP. ATP + GDP <=> ADP + GTP (R00330, EC 2.7.4.6). Catalysed by nucleoside-diphosphate kinase: ckrop_1362.

Adenine ribonucleotide biosynthesis, IMP => ADP,ATP (module M00049, complete in this genome)
1. IMP => N6-(1,2-Dicarboxyethyl)-AMP. GTP + IMP + L-Aspartate <=> GDP + Orthophosphate + N6-(1,2-Dicarboxyethyl)-AMP (R01135, EC 6.3.4.4). Catalysed by adenylosuccinate synthase: ckrop_1734.
2. N6-(1,2-Dicarboxyethyl)-AMP => AMP. N6-(1,2-Dicarboxyethyl)-AMP <=> Fumarate + AMP (R01083, EC 4.3.2.2). Catalysed by adenylosuccinate lyase: ckrop_0367.
3. AMP <=> ADP. ATP + AMP <=> 2 ADP (R00127, EC 2.7.4.3). Catalysed by adenylate kinase: ckrop_1789.
4. ADP <=> ATP. ATP + NDP <=> ADP + Nucleoside triphosphate (R00331, EC 2.7.4.6). Catalysed by nucleoside-diphosphate kinase: ckrop_1362.

Deoxyribonucleotide biosynthesis, ADP/GDP/CDP/UDP => dATP/dGTP/dCTP/dUTP (module M00053, complete in this genome)
1. ADP => dADP. dADP + Thioredoxin disulfide + H2O <=> Thioredoxin + ADP (R02017, EC 1.17.4.1). Catalysed by ribonucleoside-diphosphate reductase alpha chain: ckrop_1411; ribonucleoside-diphosphate reductase beta chain: ckrop_0016, ckrop_1409.
2. dADP <=> dATP. ATP + dADP <=> ADP + dATP (R01137, EC 2.7.4.6). Catalysed by nucleoside-diphosphate kinase: ckrop_1362.
3. New starting compound: GDP => dGDP. dGDP + Thioredoxin disulfide + H2O <=> GDP + Thioredoxin (R02019, EC 1.17.4.1). Catalysed by ribonucleoside-diphosphate reductase alpha chain: ckrop_1411; ribonucleoside-diphosphate reductase beta chain: ckrop_0016, ckrop_1409.
4. dGDP <=> dGTP. ATP + dGDP <=> ADP + dGTP (R01857, EC 2.7.4.6). Catalysed by nucleoside-diphosphate kinase: ckrop_1362.
5. New starting compound: CDP => dCDP. dCDP + Thioredoxin disulfide + H2O <=> Thioredoxin + CDP (R02024, EC 1.17.4.1). Catalysed by ribonucleoside-diphosphate reductase alpha chain: ckrop_1411; ribonucleoside-diphosphate reductase beta chain: ckrop_0016, ckrop_1409.
6. dCDP => dCTP. ATP + dCDP <=> ADP + dCTP (R02326, EC 2.7.4.6). Catalysed by nucleoside-diphosphate kinase: ckrop_1362.
7. New starting compound: UDP => dUDP. dUDP + Thioredoxin disulfide + H2O <=> Thioredoxin + UDP (R02018, EC 1.17.4.1). Catalysed by ribonucleoside-diphosphate reductase alpha chain: ckrop_1411; ribonucleoside-diphosphate reductase beta chain: ckrop_0016, ckrop_1409.
8. dUDP => dUTP. ATP + dUDP <=> ADP + dUTP (R02331, EC 2.7.4.6). Catalysed by nucleoside-diphosphate kinase: ckrop_1362.

Adenine ribonucleotide degradation, AMP => Urate (module M00958, partly present)
1. AMP => IMP. Reaction R00181. No gene is listed for this step.
2. IMP => Inosine. IMP + H2O <=> Inosine + Orthophosphate (R01126, EC 3.1.3.5). Catalysed by 5'-nucleotidase: ckrop_1301.
3. From the substrate of step 1: AMP => Adenosine. AMP + H2O <=> Adenosine + Orthophosphate (R00183, EC 3.1.3.5). Catalysed by 5'-nucleotidase: ckrop_1301.
4. Adenosine => Inosine. Adenosine + H2O <=> Inosine + Ammonia (R01560, EC 3.5.4.4). Catalysed by adenosine deaminase: ckrop_1555; purine-nucleoside/S-methyl-5'-thioadenosine phosphorylase / adenosine deaminase: ckrop_0751.
5. Inosine <=> Hypoxanthine. Inosine + Orthophosphate <=> Hypoxanthine + alpha-D-Ribose 1-phosphate (R01863, EC 2.4.2.1). Catalysed by purine-nucleoside phosphorylase: deoD (ckrop_0402); purine-nucleoside/S-methyl-5'-thioadenosine phosphorylase / adenosine deaminase: ckrop_0751.
6. Hypoxanthine => Xanthine. Reaction R01768 or R01769. No gene is listed for this step.
7. Xanthine => Urate. Reaction R02103 or R02107. No gene is listed for this step.

Guanine ribonucleotide degradation, GMP => Urate (module M00959, partly present)
1. GMP => Guanosine. GMP + H2O <=> Guanosine + Orthophosphate (R01227, EC 3.1.3.5). Catalysed by 5'-nucleotidase: ckrop_1301.
2. Guanosine <=> Guanine. Guanosine + Orthophosphate <=> Guanine + alpha-D-Ribose 1-phosphate (R02147, EC 2.4.2.1). Catalysed by purine-nucleoside phosphorylase: deoD; purine-nucleoside/S-methyl-5'-thioadenosine phosphorylase / adenosine deaminase: ckrop_0751.
3. Guanine => Xanthine. Reaction R01676. No gene is listed for this step.
4. Xanthine => Urate. Reaction R02103 or R02107. No gene is listed for this step.

Further reactions
* D-Ribose 5-phosphate => 5-Phospho-alpha-D-ribose 1-diphosphate. ATP + D-Ribose 5-phosphate <=> AMP + 5-Phospho-alpha-D-ribose 1-diphosphate (R01049, EC 2.7.6.1). Catalysed by ribose-phosphate pyrophosphokinase: prsA (ckrop_0545).
* 1-(5'-Phosphoribosyl)-5-amino-4-imidazolecarboxamide <=> 5-Amino-4-imidazolecarboxyamide. 1-(5'-Phosphoribosyl)-5-amino-4-imidazolecarboxamide + Diphosphate <=> 5-Amino-4-imidazolecarboxyamide + 5-Phospho-alpha-D-ribose 1-diphosphate (R04378, EC 2.4.2.7). Catalysed by adenine phosphoribosyltransferase: ckrop_1024.
* Hypoxanthine => IMP. IMP + Diphosphate <=> Hypoxanthine + 5-Phospho-alpha-D-ribose 1-diphosphate (R01132, EC 2.4.2.8). Catalysed by hypoxanthine phosphoribosyltransferase: hpt (ckrop_1652).
* Adenine <=> Deoxyadenosine. Deoxyadenosine + Orthophosphate <=> Adenine + 2-Deoxy-D-ribose 1-phosphate (R02557, EC 2.4.2.1). Catalysed by purine-nucleoside phosphorylase: deoD.
* dAMP <=> dADP. ATP + dAMP <=> ADP + dADP (R01547, EC 2.7.4.3). Catalysed by adenylate kinase: ckrop_1789.
* dAMP <=> Deoxyadenosine. dAMP + H2O <=> Deoxyadenosine + Orthophosphate (R02088, EC 3.1.3.5). Catalysed by 5'-nucleotidase: ckrop_1301.
* Deoxyadenosine => Deoxyinosine. Deoxyadenosine + H2O <=> Deoxyinosine + Ammonia (R02556, EC 3.5.4.4). Catalysed by adenosine deaminase: ckrop_1555.
* Deoxyinosine <=> Hypoxanthine. Deoxyinosine + Orthophosphate <=> Hypoxanthine + 2-Deoxy-D-ribose 1-phosphate (R02748, EC 2.4.2.1). Catalysed by purine-nucleoside phosphorylase: deoD.
* AMP <=> Adenine. AMP + Diphosphate <=> Adenine + 5-Phospho-alpha-D-ribose 1-diphosphate (R00190, EC 2.4.2.7). Catalysed by adenine phosphoribosyltransferase: ckrop_1024.
* Inosine => Hypoxanthine. Inosine + H2O <=> Hypoxanthine + D-Ribose (R01770, EC 3.2.2.1). Catalysed by purine nucleosidase: iunH (ckrop_1727).
* Adenosine => Adenine. Adenosine + H2O <=> Adenine + D-Ribose (R01245, EC 3.2.2.1). Catalysed by purine nucleosidase: iunH.
* Adenosine <=> Adenine. Adenosine + Orthophosphate <=> Adenine + alpha-D-Ribose 1-phosphate (R01561, EC 2.4.2.1). Catalysed by purine-nucleoside phosphorylase: deoD; purine-nucleoside/S-methyl-5'-thioadenosine phosphorylase / adenosine deaminase: ckrop_0751.
* Xanthine => Xanthosine 5'-phosphate. Xanthosine 5'-phosphate + Diphosphate <=> Xanthine + 5-Phospho-alpha-D-ribose 1-diphosphate (R02142, EC 2.4.2.8). Catalysed by hypoxanthine phosphoribosyltransferase: hpt.
* Xanthosine 5'-phosphate => Xanthosine. Xanthosine 5'-phosphate + H2O <=> Xanthosine + Orthophosphate (R02719, EC 3.1.3.5). Catalysed by 5'-nucleotidase: ckrop_1301.
* Xanthosine => Xanthine. Xanthosine + H2O <=> Xanthine + D-Ribose (R02143, EC 3.2.2.1). Catalysed by purine nucleosidase: iunH.
* Xanthosine <=> Xanthine. Xanthosine + Orthophosphate <=> Xanthine + alpha-D-Ribose 1-phosphate (R02297, EC 2.4.2.1). Catalysed by purine-nucleoside phosphorylase: deoD.
* Urea => HCO3- + Ammonia. Urea + 2 H2O <=> HCO3- + 2 Ammonia (R13420, EC 3.5.1.5). Catalysed by urease subunit alpha: ureBC (ckrop_0806); urease subunit gamma: ureA (ckrop_0808).
* ADP => P1,P4-Bis(5'-adenosyl)tetraphosphate. ADP + ATP <=> Orthophosphate + P1,P4-Bis(5'-adenosyl)tetraphosphate (R00126, EC 2.7.7.53). Catalysed by ATP adenylyltransferase: ckrop_1039.
* ATP => 3',5'-Cyclic AMP. ATP <=> 3',5'-Cyclic AMP + Diphosphate (R00089, EC 4.6.1.1). Catalysed by adenylate cyclase: cya (ckrop_1977).
* GMP => IMP. IMP + Ammonia + NADP+ <=> GMP + NADPH + H+ (R01134, EC 1.7.1.7). Catalysed by GMP reductase: ckrop_0196.
* Guanosine => Guanine. Guanosine + H2O <=> Guanine + D-Ribose (R01677, EC 3.2.2.1). Catalysed by purine nucleosidase: iunH.
* Guanine => GMP. GMP + Diphosphate <=> Guanine + 5-Phospho-alpha-D-ribose 1-diphosphate (R01229, EC 2.4.2.8). Catalysed by hypoxanthine phosphoribosyltransferase: hpt.
* dGTP => dGMP. dGTP + H2O <=> dGMP + Diphosphate (R01855, EC 3.6.1.-). Catalysed by XTP/dITP diphosphohydrolase: ckrop_1399.
* dGMP <=> Deoxyguanosine. dGMP + H2O <=> Deoxyguanosine + Orthophosphate (R01968, EC 3.1.3.5). Catalysed by 5'-nucleotidase: ckrop_1301.
* dGMP <=> dGDP. ATP + dGMP <=> ADP + dGDP (R02090, EC 2.7.4.8). Catalysed by guanylate kinase: ckrop_0987.
* N6-Succino-2-amino-2'-deoxyadenylate => dZMP. N6-Succino-2-amino-2'-deoxyadenylate <=> dZMP + Fumarate (R12851, EC 4.3.2.2). Catalysed by adenylosuccinate lyase: ckrop_0367.
* dZMP => dZDP. dZMP + ATP <=> dZDP + ADP (R12852, EC 2.7.4.8). Catalysed by guanylate kinase: ckrop_0987.
* dZDP => dZTP. dZDP + ATP <=> dZTP + ADP (R12853, EC 2.7.4.6). Catalysed by nucleoside-diphosphate kinase: ckrop_1362.
* Deoxyguanosine <=> Guanine. Deoxyguanosine + Orthophosphate <=> Guanine + 2-Deoxy-D-ribose 1-phosphate (R01969, EC 2.4.2.1). Catalysed by purine-nucleoside phosphorylase: deoD.
* dGTP => Deoxyguanosine. dGTP + H2O <=> Deoxyguanosine + Triphosphate (R01856, EC 3.1.5.1). Catalysed by dGTPase: dgt (ckrop_0662).
* GTP => Guanosine 3'-diphosphate 5'-triphosphate. ATP + GTP <=> AMP + Guanosine 3'-diphosphate 5'-triphosphate (R00429, EC 2.7.6.5). Catalysed by GTP diphosphokinase / guanosine-3',5'-bis(diphosphate) 3'-diphosphatase: ckrop_1023.
* Guanosine 3'-diphosphate 5'-triphosphate <=> Guanosine 3',5'-bis(diphosphate). Guanosine 3'-diphosphate 5'-triphosphate + H2O <=> Guanosine 3',5'-bis(diphosphate) + Orthophosphate (R03409, EC 3.6.1.11, 3.6.1.40). Catalysed by exopolyphosphatase / guanosine-5'-triphosphate,3'-diphosphate pyrophosphatase: ppx1 (ckrop_1919), ppx2 (ckrop_0553).
* Guanosine 3',5'-bis(diphosphate) <=> GDP. Guanosine 3',5'-bis(diphosphate) + H2O <=> GDP + Diphosphate (R00336, EC 3.1.7.2). Catalysed by GTP diphosphokinase / guanosine-3',5'-bis(diphosphate) 3'-diphosphatase: ckrop_1023.
* GTP => 3',5'-Cyclic GMP. GTP <=> 3',5'-Cyclic GMP + Diphosphate (R00434, EC 4.6.1.1). Catalysed by adenylate cyclase: cya.
* IDP <=> ITP. ATP + IDP <=> ADP + ITP (R00722, EC 2.7.4.6). Catalysed by nucleoside-diphosphate kinase: ckrop_1362.
* ITP => IMP. ITP + H2O <=> IMP + Diphosphate (R00720, EC 3.6.1.66). Catalysed by XTP/dITP diphosphohydrolase: ckrop_1399.
* alpha-D-Ribose 1-phosphate <=> D-Ribose 5-phosphate (R01057, EC 5.4.2.2). Catalysed by phosphoglucomutase: pgm (ckrop_1426).
* XTP => Xanthosine 5'-phosphate. XTP + H2O <=> Xanthosine 5'-phosphate + Diphosphate (R02720, EC 3.6.1.66). Catalysed by XTP/dITP diphosphohydrolase: ckrop_1399.
* dIDP <=> dITP. ATP + dIDP <=> ADP + dITP (R03530, EC 2.7.4.6). Catalysed by nucleoside-diphosphate kinase: ckrop_1362.
* dITP => 2'-Deoxyinosine 5'-phosphate. dITP + H2O <=> 2'-Deoxyinosine 5'-phosphate + Diphosphate (R03531, EC 3.6.1.66). Catalysed by XTP/dITP diphosphohydrolase: ckrop_1399.
* Sulfate => Adenylyl sulfate. ATP + Sulfate <=> Diphosphate + Adenylyl sulfate (R00529, EC 2.7.7.4). Catalysed by sulfate adenylyltransferase subunit 1: ckrop_1690; sulfate adenylyltransferase subunit 2: ckrop_1691.
* Adenylyl sulfate => P1,P4-Bis(5'-adenosyl)tetraphosphate. Adenylyl sulfate + ATP <=> Sulfate + P1,P4-Bis(5'-adenosyl)tetraphosphate (R01618, EC 2.7.7.53). Catalysed by ATP adenylyltransferase: ckrop_1039.

Modules complete in this genome
* De novo purine biosynthesis, PRPP + glutamine => IMP (M00048)
* Adenine ribonucleotide biosynthesis, IMP => ADP,ATP (M00049)
* Guanine ribonucleotide biosynthesis, IMP => GDP,GTP (M00050)
* Deoxyribonucleotide biosynthesis, ADP/GDP/CDP/UDP => dATP/dGTP/dCTP/dUTP (M00053)
* PRPP biosynthesis, ribose-5P => PRPP (M00005)
